Myo-inositol biosynthesis in Callithrix jacchus

Class: Polyol metabolism. Proteins placed by automatic annotation (unreviewed entries).

Sub-pathway: myo-inositol from D-glucose 6-phosphate
Step 1 of 2: inositol-3-phosphate synthase (EC 5.5.1.4). Genes: ISYNA1 (F7HQK3)
  D-glucose 6-phosphate = 1D-myo-inositol 3-phosphate [RHEA:10716]
Step 2 of 2: inositol-phosphate phosphatase (EC 3.1.3.25). Genes: IMPA1 (F6SDS9)
  a myo-inositol phosphate + H2O = myo-inositol + phosphate [RHEA:24056]
Step 2 of 2: inositol-phosphate phosphatase (EC 3.1.3.25). Genes: IMPA2 (U3DAH9)
  a myo-inositol phosphate + H2O = myo-inositol + phosphate [RHEA:24056]
  glycerol 2-phosphate + H2O = glycerol + phosphate [RHEA:13105]
  1D-myo-inositol 4-phosphate + H2O = myo-inositol + phosphate [RHEA:30735]
  1D-myo-inositol 2-phosphate + H2O = myo-inositol + phosphate [RHEA:44152]
  adenosine 2'-phosphate + H2O = adenosine + phosphate [RHEA:37343]
  1D-myo-inositol 3-phosphate + H2O = myo-inositol + phosphate [RHEA:30739]
  1D-myo-inositol 1-phosphate + H2O = myo-inositol + phosphate [RHEA:27670]
  1D-myo-inositol 5-phosphate + H2O = myo-inositol + phosphate [RHEA:44156]
  1D-myo-inositol 6-phosphate + H2O = myo-inositol + phosphate [RHEA:44160]
  alpha-D-glucose 1-phosphate + H2O = D-glucose + phosphate [RHEA:19933]
Step 2 of 2: inositol-phosphate phosphatase (EC 3.1.3.25); D-galactose 1-phosphate phosphatase (EC 3.1.3.94). Genes: IMPA1 (F6SDQ5)
  a myo-inositol phosphate + H2O = myo-inositol + phosphate [RHEA:24056]
  1D-myo-inositol 4-phosphate + H2O = myo-inositol + phosphate [RHEA:30735]
  glycerol 2-phosphate + H2O = glycerol + phosphate [RHEA:13105]
  alpha-D-glucose 1-phosphate + H2O = D-glucose + phosphate [RHEA:19933]
  adenosine 2'-phosphate + H2O = adenosine + phosphate [RHEA:37343]
  1D-myo-inositol 1-phosphate + H2O = myo-inositol + phosphate [RHEA:27670]
  1D-myo-inositol 3-phosphate + H2O = myo-inositol + phosphate [RHEA:30739]
  1D-myo-inositol 6-phosphate + H2O = myo-inositol + phosphate [RHEA:44160]
  alpha-D-galactose 1-phosphate + H2O = D-galactose + phosphate [RHEA:29315]
  1D-myo-inositol 2-phosphate + H2O = myo-inositol + phosphate [RHEA:44152]
  1D-myo-inositol 5-phosphate + H2O = myo-inositol + phosphate [RHEA:44156]
  beta-D-fructose 1-phosphate + H2O = D-fructose + phosphate [RHEA:35603]
  D-glucose 6-phosphate + H2O = D-glucose + phosphate [RHEA:16689]
  scyllo-inositol 1-phosphate + H2O = scyllo-inositol + phosphate [RHEA:82131]
Step 2 of 2: inositol-phosphate phosphatase (EC 3.1.3.25). Genes: IMPA2 (A0A2R8MBA0)
  a myo-inositol phosphate + H2O = myo-inositol + phosphate [RHEA:24056]
  1D-myo-inositol 4-phosphate + H2O = myo-inositol + phosphate [RHEA:30735]
  1D-myo-inositol 6-phosphate + H2O = myo-inositol + phosphate [RHEA:44160]
  1D-myo-inositol 2-phosphate + H2O = myo-inositol + phosphate [RHEA:44152]
  alpha-D-glucose 1-phosphate + H2O = D-glucose + phosphate [RHEA:19933]
  1D-myo-inositol 5-phosphate + H2O = myo-inositol + phosphate [RHEA:44156]
  1D-myo-inositol 3-phosphate + H2O = myo-inositol + phosphate [RHEA:30739]
  glycerol 2-phosphate + H2O = glycerol + phosphate [RHEA:13105]
  adenosine 2'-phosphate + H2O = adenosine + phosphate [RHEA:37343]
  1D-myo-inositol 1-phosphate + H2O = myo-inositol + phosphate [RHEA:27670]

Not placed at a step:
Other members. Genes: IMPA2 (A0A8I3WBI5), ISYNA1 (A0ACM8R191)
